Regulon: LOC103856245 targets
Species: Brassica rapa
Database: PlantRegMap
Product: dof zinc finger protein DOF4.7
Method: promoter motif matches that lie in conserved elements or pass the FunTFBS conservation filter

Targets with a functional binding site (FunTFBS) (156):
LOC103832127 LOC103835623 LOC103875439 LOC103852736 LOC103849052 LOC103856984 LOC103841655 LOC103864578 LOC103844606 LOC103875293 LOC103829757 LOC103831359 LOC103832125 MIR167B LOC103854972 LOC103852548 LOC103870044 LOC103864035 LOC103836857 LOC103871648 LOC103828455 LOC103847537 LOC103830545 LOC103836271 LOC103872150
LOC103832590 LOC103863542 LOC103862029 LOC103838774 LOC103834430 LOC103845052 LOC103862251 LOC103846399 LOC103832436 LOC103852872 LOC103866099 LOC103842717 LOC103844205 LOC103849200 LOC103852766 LOC103873594 LOC103830103 LOC103861833 LOC103828454 LOC103830780 LOC103836863 LOC103855681 LOC103828920 LOC103858089 LOC103838464
LOC103861836 LOC103836554 LOC103840462 LOC103828635 LOC103842021 LOC103833198 LOC103863743 LOC103869467 LOC103830877 LOC103830426 LOC103830420 LOC103847050 LOC103851068 LOC103857831 LOC103853900 LOC103846108 LOC103873807 LOC103865119 LOC103863905 LOC103833403 LOC103874026 LOC103852892 LOC103832942 LOC103860842 LOC103854285
LOC103859309 LOC103866879 LOC103864170 LOC103874388 LOC103841443 LOC103841479 LOC103858059 LOC103871942 LOC103864128 LOC103856172 LOC103847336 LOC103874498 LOC103839751 LOC103846832 LOC103862348 LOC103830176 LOC103829275 LOC103865321 LOC103863907 LOC103873084 LOC103861566 LOC103861063 LOC103859491 LOC103862014 LOC103844555
LOC103874488 LOC103848023 LOC103851883 LOC103842207 LOC103868177 LOC103848170 LOC103830347 LOC103852013 LOC103830445 LOC103849798 LOC103849189 LOC103847527 LOC103868202 LOC103858337 LOC103866039 LOC103850010 LOC103850347 LOC103869891 LOC103840076 LOC103871346 LOC103849006 LOC103828679 LOC103851468 LOC103867645 LOC103857958
LOC103869088 LOC103849005 LOC103833297 LOC103834618 LOC103870538 LOC103869839 TRNAY-GUA LOC103844354 LOC103855586 LOC103855883 LOC103834049 LOC103856910 LOC103833025 LOC103850318 LOC103854900 LOC103859066 LOC103846398 LOC103851136 LOC103846049 LOC103862207 LOC103867601 LOC103868160 LOC103841260 LOC103868279 LOC103840583
LOC103861688 LOC103850147 LOC103828021 LOC103838846 LOC103832373 LOC103874027

Targets with a motif in a conserved element (663):
LOC103249152, LOC103827540, LOC103827619, LOC103827667, LOC103827700, LOC103827765, LOC103827767, LOC103827791, LOC103827923, LOC103828008, LOC103828043, LOC103828052, LOC103828061, LOC103828412, LOC103828471, LOC103828587, LOC103828626, LOC103828806, LOC103828815, LOC103828910, LOC103828949, LOC103829077, LOC103829187, LOC103829268, LOC103829290,
LOC103829339, LOC103829382, LOC103829402, LOC103829551, LOC103829563, LOC103829566, LOC103829620, LOC103829707, LOC103829766, LOC103829936, LOC103829946, LOC103830105, LOC103830114, LOC103830123, LOC103830278, LOC103830285, LOC103830289, LOC103830340, LOC103830376, LOC103830503, LOC103830537, LOC103830702, LOC103830833, LOC103830930, LOC103830968,
LOC103831148, LOC103831166, LOC103831196, LOC103831254, LOC103831262, LOC103831298, LOC103831338, LOC103831371, LOC103831471, LOC103831594, LOC103831595, LOC103831602, LOC103831622, LOC103831842, LOC103831862, LOC103831995, LOC103832140, LOC103832141, LOC103832288, LOC103832331, LOC103832460, LOC103832472, LOC103832550, LOC103832666, LOC103832690,
LOC103832804, LOC103832832, LOC103832914, LOC103832962, LOC103832965, LOC103833057, LOC103833079, LOC103833189, LOC103833422, LOC103833578, LOC103833611, LOC103833623, LOC103833737, LOC103833979, LOC103834023, LOC103834102, LOC103834155, LOC103834175, LOC103834189, LOC103834203, LOC103834294, LOC103834323, LOC103834406, LOC103834416, LOC103834501,
LOC103834805, LOC103834950, LOC103834973, LOC103835060, LOC103835148, LOC103835806, LOC103835885, LOC103836090, LOC103836176, LOC103836204, LOC103836228, LOC103836459, LOC103836524, LOC103836607, LOC103836608, LOC103836633, LOC103836747, LOC103836912, LOC103837037, LOC103837239, LOC103837271, LOC103837301, LOC103837398, LOC103837431, LOC103837524,
LOC103837615, LOC103837623, LOC103837641, LOC103837664, LOC103837786, LOC103837799, LOC103838053, LOC103838054, LOC103838245, LOC103838285, LOC103838341, LOC103838400, LOC103838502, LOC103838510, LOC103838611, LOC103838632, LOC103838744, LOC103838834, LOC103838842, LOC103838869, LOC103838904, LOC103838934, LOC103839378, LOC103839398, LOC103839509,
LOC103839510, LOC103839513, LOC103839854, LOC103839995, LOC103840054, LOC103840204, LOC103840293, LOC103840404, LOC103840431, LOC103840445, LOC103840508, LOC103840675, LOC103840704, LOC103840749, LOC103840868, LOC103840869, LOC103841027, LOC103841145, LOC103841290, LOC103841344, LOC103841365, LOC103841396, LOC103841501, LOC103841545, LOC103841562,
LOC103841583, LOC103841600, LOC103841764, LOC103841817, LOC103841841, LOC103842041, LOC103842070, LOC103842132, LOC103842217, LOC103842258, LOC103842487, LOC103842496, LOC103842518, LOC103842540, LOC103842613, LOC103842731, LOC103842754, LOC103842757, LOC103842849, LOC103842882, LOC103842899, LOC103842920, LOC103842950, LOC103842952, LOC103842962,
LOC103842980, LOC103843014, LOC103843064, LOC103843112, LOC103843220, LOC103843223, LOC103843542, LOC103843581, LOC103843599, LOC103843650, LOC103843700, LOC103843926, LOC103843944, LOC103844032, LOC103844083, LOC103844095, LOC103844106, LOC103844184, LOC103844287, LOC103844295, LOC103844379, LOC103844571, LOC103844581, LOC103844673, LOC103844704,
LOC103844740, LOC103844784, LOC103844787, LOC103844822, LOC103844832, LOC103844842, LOC103844906, LOC103844945, LOC103844956, LOC103844988, LOC103845036, LOC103845062, LOC103845076, LOC103845087, LOC103845094, LOC103845137, LOC103845205, LOC103845269, LOC103845296, LOC103845463, LOC103845471, LOC103845490, LOC103845547, LOC103845563, LOC103845596,
LOC103845693, LOC103845699, LOC103845734, LOC103845824, LOC103845834, LOC103845972, LOC103846303, LOC103846466, LOC103846521, LOC103846526, LOC103846566, LOC103846583, LOC103846592, LOC103846602, LOC103846603, LOC103846731, LOC103846759, LOC103846779, LOC103846782, LOC103846784, LOC103846799, LOC103846841, LOC103846890, LOC103846941, LOC103847073,
LOC103847074, LOC103847092, LOC103847120, LOC103847137, LOC103847193, LOC103847326, LOC103847394, LOC103847419, LOC103847423, LOC103847692, LOC103847707, LOC103847720, LOC103848044, LOC103848046, LOC103848047, LOC103848149, LOC103848348, LOC103848419, LOC103848452, LOC103848889, LOC103848890, LOC103848989, LOC103849154, LOC103849168, LOC103849368,
LOC103849453, LOC103849539, LOC103849733, LOC103849750, LOC103850004, LOC103850080, LOC103850112, LOC103850141, LOC103850144, LOC103850218, LOC103850225, LOC103850226, LOC103850247, LOC103850284, LOC103850341, LOC103850518, LOC103850655, LOC103850714, LOC103850715, LOC103850754, LOC103850778, LOC103850837, LOC103850841, LOC103850851, LOC103850904,
LOC103851128, LOC103851173, LOC103851221, LOC103851284, LOC103851384, LOC103851510, LOC103851672, LOC103851674, LOC103851676, LOC103851770, LOC103851819, LOC103851821, LOC103852024, LOC103852288, LOC103852362, LOC103852365, LOC103852385, LOC103852388, LOC103852468, LOC103852485, LOC103852566, LOC103852594, LOC103852605, LOC103852612, LOC103852620,
LOC103852650, LOC103852674, LOC103852675, LOC103853101, LOC103853258, LOC103853433, LOC103853557, LOC103853570, LOC103853741, LOC103853786, LOC103853832, LOC103853922, LOC103853955, LOC103854284, LOC103854399, LOC103854417, LOC103854576, LOC103854772, LOC103854794, LOC103854941, LOC103855005, LOC103855236, LOC103855421, LOC103855430, LOC103855667,
LOC103855691, LOC103855693, LOC103855700, LOC103855725, LOC103855744, LOC103855790, LOC103855822, LOC103855829, LOC103855861, LOC103855963, LOC103855979, LOC103856009, LOC103856133, LOC103856134, LOC103856146, LOC103856181, LOC103856203, LOC103856236, LOC103856295, LOC103856355, LOC103856561, LOC103856573, LOC103856696, LOC103856724, LOC103856745,
LOC103857111, LOC103857188, LOC103857290, LOC103857360, LOC103857492, LOC103857573, LOC103857581, LOC103857641, LOC103857794, LOC103857816, LOC103857877, LOC103858019, LOC103858020, LOC103858051, LOC103858128, LOC103858160, LOC103858306, LOC103858354, LOC103858375, LOC103858468, LOC103858480, LOC103858510, LOC103858523, LOC103858631, LOC103858645,
LOC103858769, LOC103858847, LOC103858848, LOC103858851, LOC103858868, LOC103859116, LOC103859247, LOC103859310, LOC103859338, LOC103859515, LOC103859557, LOC103859603, LOC103859616, LOC103859628, LOC103859651, LOC103860214, LOC103860372, LOC103860477, LOC103860520, LOC103860551, LOC103860585, LOC103860664, LOC103860674, LOC103860730, LOC103860750,
LOC103860914, LOC103860945, LOC103861033, LOC103861035, LOC103861336, LOC103861350, LOC103861364, LOC103861370, LOC103861405, LOC103861543, LOC103861645, LOC103861685, LOC103861751, LOC103861803, LOC103861847, LOC103861870, LOC103861966, LOC103862209, LOC103862330, LOC103862456, LOC103862477, LOC103862505, LOC103862509, LOC103862524, LOC103862554,
LOC103862564, LOC103862737, LOC103862765, LOC103862783, LOC103862798, LOC103862965, LOC103862993, LOC103863084, LOC103863241, LOC103863246, LOC103863265, LOC103863475, LOC103863619, LOC103864034, LOC103864049, LOC103864082, LOC103864091, LOC103864222, LOC103864251, LOC103864319, LOC103864364, LOC103864371, LOC103864393, LOC103864459, LOC103864471,
LOC103864472, LOC103864498, LOC103864545, LOC103864551, LOC103864682, LOC103864767, LOC103864800, LOC103864879, LOC103865065, LOC103865365, LOC103865487, LOC103865511, LOC103865524, LOC103865591, LOC103865845, LOC103865846, LOC103865956, LOC103866050, LOC103866053, LOC103866100, LOC103866129, LOC103866245, LOC103866286, LOC103866338, LOC103866426,
LOC103866448, LOC103866452, LOC103866482, LOC103866483, LOC103866510, LOC103866611, LOC103866722, LOC103866800, LOC103866883, LOC103866912, LOC103866919, LOC103866928, LOC103867066, LOC103867183, LOC103867240, LOC103867249, LOC103867267, LOC103867296, LOC103867297, LOC103867353, LOC103867408, LOC103867667, LOC103867747, LOC103867906, LOC103868095,
LOC103868118, LOC103868119, LOC103868148, LOC103868182, LOC103868622, LOC103868738, LOC103868892, LOC103869167, LOC103869201, LOC103869313, LOC103869398, LOC103869506, LOC103869529, LOC103869566, LOC103869567, LOC103869677, LOC103869828, LOC103869858, LOC103869873, LOC103869875, LOC103869938, LOC103870037, LOC103870041, LOC103870046, LOC103870094,
LOC103870236, LOC103870276, LOC103870298, LOC103870352, LOC103870468, LOC103870480, LOC103870523, LOC103870656, LOC103870658, LOC103870724, LOC103870743, LOC103870836, LOC103870840, LOC103870875, LOC103870876, LOC103870893, LOC103870894, LOC103870919, LOC103870932, LOC103870967, LOC103871385, LOC103871499, LOC103871519, LOC103871531, LOC103871561,
LOC103871758, LOC103871763, LOC103871780, LOC103871791, LOC103871963, LOC103871964, LOC103872020, LOC103872085, LOC103872334, LOC103872337, LOC103872352, LOC103872460, LOC103872510, LOC103872568, LOC103872583, LOC103872593, LOC103872740, LOC103872763, LOC103872797, LOC103872798, LOC103872946, LOC103873018, LOC103873124, LOC103873248, LOC103873296,
LOC103873382, LOC103873494, LOC103873529, LOC103873730, LOC103873783, LOC103873786, LOC103873811, LOC103873855, LOC103873891, LOC103873897, LOC103873979, LOC103874004, LOC103874061, LOC103874285, LOC103874453, LOC103874497, LOC103874578, LOC103874585, LOC103874618, LOC103874784, LOC103874869, LOC103874953, LOC103874960, LOC103874971, LOC103875125,
LOC103875188, LOC103875336, LOC103875404, MIR160A, TRNAA-AGC, TRNAC-GCA, TRNAD-GUC, TRNAF-GAA, TRNAG-GCC, TRNAI-GAU, TRNAK-UUU, TRNAL-AAG, TRNAS-GCU
